MapMan bin: Lipid metabolism > lipid degradation > fatty acid degradation > glyoxylate cycle > peroxisomal NAD-dependent malate dehydrogenase
Species: Trochodendron aralioides
Database: MapMan bin assignment (PLAZA 5.0)
Identifier: 5.7.3.6.5
Parent bin: Lipid metabolism > lipid degradation > fatty acid degradation > glyoxylate cycle

Genes assigned to this bin (3):
- TAR625G1500
- TAR628G0418
- TAR628G1438
